# sct
Organism: Xenopus tropicalis

Receptors in cell-cell communication lists:
- sctr: listed by ConnectomeDB2025; inferred from the human pair; PMID 7612008, 7782300, 8579602, 9437714, 9440501
- vipr1: listed by ConnectomeDB2025; inferred from the human pair; PMID 12133828, 9437714